MapMan bin: Cell cycle organisation > mitosis and meiosis > sister chromatid separation > cohesin regulator complex > meiotic-specific Kleisin-type component SYN1
Species: Actinidia chinensis
Database: MapMan bin assignment (PLAZA 5.0)
Identifier: 13.3.4.1.4
Parent bin: Cell cycle organisation > mitosis and meiosis > sister chromatid separation > cohesin regulator complex

Genes assigned to this bin (2):
- Actinidia00665
- Actinidia00966
